# Shigellosis - Klebsiella africana
KEGG pathway kar05131
Organism: Klebsiella africana (Prokaryotes > Bacteria > Enterobacteria > Klebsiella)
Projected from a reference pathway through KEGG orthologs, so not all of it need apply to this organism.
Class: Human Diseases > Infectious disease: bacterial

## Genes
* mrkA (LGL98_04215): type 3 fimbria major subunit MrkA [K07345]
* LGL98_12820: type 1 fimbrial protein [K07345]
